Pyruvate metabolism in Helicobacter bilis WiWa
Subsystem of AGORA2 Helicobacter bilis WiWa, a genome-scale metabolic model of Helicobacter bilis WiWa, version 2.01. It holds 7 reactions and 15 genes.
Reactions are grouped by the subsystem they have in other AGORA2 strains.

reaction | equation | compartment | EC | gene rule | PMID
Acetyl-CoA:carbon-dioxide ligase (ADP-forming) | Acetyl-CoA + Carboxybiotin-carboxyl-carrier protein → Holocarboxylase (biotin covalent bound to Lys residue of apoC) + Malonyl-CoA | cytoplasm | 6.4.1.2 | C826_RS04855 and C826_RS11045 | -
(R)-Acetoin racemase | (R)-Acetoin ⇌ (S)-Acetoin | cytoplasm | - | C826_RS03760 or rpe [WP_005217423.1] | -
(S)-alpha-hydroxyglutarate dehydrogenase | NAD+ + (S)-2-Hydroxyglutarate ⇌ 2-Oxoglutarate + H+ + NADH | cytoplasm | - | serA [WP_004084224.1] | -
alcohol dehydrogenase (glycerol) | D-Glyceraldehyde + H+ + NADH ⇌ Glycerol + NAD+ | cytoplasm | 1.1.1.1 | C826_RS07025 or C826_RS12325 or WP_034567279.1 | -
Hydroxyacylglutathione Hydrolase | H2O + (R)-S-lactoylglutathionate(1-) → Reduced glutathione + H+ + D-lactate | cytoplasm | 3.1.2.6 | C826_RS06985 | -
Pyruvate-flavodoxin oxidoreductase (EC 1.2.7.-) | Acetyl-CoA + CO2 + Reduced ferredoxin ⇌ CoA + Oxidized ferredoxin + H+ + Pyruvate | cytoplasm | 1.2.7.1 | C826_RS01430 or C826_RS01415 or C826_RS01420 or C826_RS01425 | -
phosphoenolpyruvate carboxylase | CO2 + H2O + Phosphoenolpyruvate → H+ + Oxaloacetate + phosphate | cytoplasm | 4.1.1.31 | C826_RS08415 or C826_RS00810 | -

Genes: C826_RS04855, C826_RS11045, C826_RS03760, rpe, serA, C826_RS07025, C826_RS12325, WP_034567279.1, C826_RS06985, C826_RS01430, C826_RS01415, C826_RS01420, C826_RS01425, C826_RS08415, C826_RS00810